Organism: Amphritea balenae. Proteins placed by automatic annotation (unreviewed entries).

Sub-pathway: AMP from ADP
Step 1 of 1: adenylate kinase (EC 2.7.4.3). Genes: adk (EHS89_14915, A0A3P1SNZ2)
  AMP + ATP = 2 ADP [RHEA:12973]

Sub-pathway: AMP from adenine
Step 1 of 1: adenine phosphoribosyltransferase (EC 2.4.2.7). Genes: apt (EHS89_16680, A0A3P1SLH4)
  AMP + diphosphate = 5-phospho-alpha-D-ribose 1-diphosphate + adenine [RHEA:16609]

Pathway: AMP biosynthesis via salvage pathway (purine metabolism) in Amphritea balenae.
